# Styrene degradation - Mycolicibacterium fluoranthenivorans
KEGG pathway mflu00643
Organism: Mycolicibacterium fluoranthenivorans (Prokaryotes > Bacteria > Actinomycetota > Mycolicibacterium)
Derived from the reference map by orthology, which does not show that the pathway is active here.
Only part of this genome's gene assignments is listed here.
Class: Metabolism > Xenobiotics biodegradation and metabolism

## Reactions
- Acrylonitrile => Acrylamide. Acrylamide <=> Acrylonitrile + H2O (R05379, EC 4.2.1.84). Catalysed by nitrile hydratase subunit alpha: nthA (HZU40_06065), nthA (HZU40_07925); nitrile hydratase subunit beta: nthB (HZU40_06060), nthB (HZU40_07920).
- Acrylamide => Acrylic acid. Acrylic acid + Ammonia <=> Acrylamide + H2O (R05551, EC 3.5.1.4). Catalysed by amidase: HZU40_20845, HZU40_25190.
- 2-Hydroxy-6-oxoocta-2,4,7-trienoate => Acrylic acid + 2-Hydroxy-2,4-pentadienoate. 2-Hydroxy-6-oxoocta-2,4,7-trienoate + H2O <=> 2-Hydroxy-2,4-pentadienoate + Acrylic acid (R05362, EC 3.7.1.9). Catalysed by 2-hydroxymuconate-semialdehyde hydrolase: HZU40_02650.
- Phenylacetonitrile => 2-Phenylacetamide. Phenylacetonitrile + H2O <=> 2-Phenylacetamide (R07854, EC 4.2.1.84). Catalysed by nitrile hydratase subunit alpha: nthA; nitrile hydratase subunit beta: nthB.
- 2-Phenylacetamide => Phenylacetic acid. 2-Phenylacetamide + H2O <=> Phenylacetic acid + Ammonia (R02540, EC 3.5.1.4). Catalysed by amidase: HZU40_20845, HZU40_25190.
